Path2Models BMID000000141403: genome-scale metabolic model of Burkholderia ambifaria (strain MC40-6)
Generated automatically from KEGG and MetaCyc with the SuBliMinaL Toolbox for the Path2Models project (PMID 24180668). The file also holds 2350 placeholder transport steps without genes, one for each metabolite, which are not listed.

The model has 2466 reactions, 4637 metabolites and 2559 genes. Metabolites by compartment: intracellular 2302, extracellular 2302, biomass 33.
The model assigns no subsystems; reactions are grouped by the KEGG pathway of their KEGG reaction, so a group may be only a fragment of its pathway. Arrows are two-way because the pipeline did not curate directions.

Subsystems (reactions, genes):
- Reactions with no subsystem: 964, 874
- Purine metabolism: 107, 148
- Arginine and proline metabolism: 72, 177
- Pyrimidine metabolism: 69, 76
- Porphyrin and chlorophyll metabolism: 56, 76
- Glycine, serine and threonine metabolism: 47, 95
- Pyruvate metabolism: 45, 126
- Glycolysis / Gluconeogenesis: 41, 131
- Amino sugar and nucleotide sugar metabolism: 38, 75
- Glyoxylate and dicarboxylate metabolism: 37, 123
- Cysteine and methionine metabolism: 37, 61
- Fatty acid degradation: 36, 104
- Valine, leucine and isoleucine degradation: 33, 61
- Alanine, aspartate and glutamate metabolism: 33, 88
- Phenylalanine, tyrosine and tryptophan biosynthesis: 33, 60
- Methane metabolism: 32, 95
- Phenylalanine metabolism: 32, 134
- Carbon fixation pathways in prokaryotes: 30, 115
- Fatty acid biosynthesis: 30, 37
- Butanoate metabolism: 29, 82
- Starch and sucrose metabolism: 28, 45
- Folate biosynthesis: 28, 28
- Pentose phosphate pathway: 27, 57
- Propanoate metabolism: 27, 75
- Citrate cycle (TCA cycle): 26, 56
- Benzoate degradation: 26, 108
- Tyrosine metabolism: 26, 73
- Glycerophospholipid metabolism: 26, 49
- Aminoacyl-tRNA biosynthesis: 26, 58
- Fatty acid elongation: 25, 31
- One carbon pool by folate: 25, 31
- Pantothenate and CoA biosynthesis: 25, 56
- Tryptophan metabolism: 24, 71
- Valine, leucine and isoleucine biosynthesis: 24, 35
- Vitamin B6 metabolism: 24, 23
- Ubiquinone and other terpenoid-quinone biosynthesis: 23, 29
- Nicotinate and nicotinamide metabolism: 23, 42
- Fructose and mannose metabolism: 22, 34
- Nitrogen metabolism: 22, 64
- Aminobenzoate degradation: 21, 48
- Xylene degradation: 21, 42
- Carbon fixation in photosynthetic organisms: 20, 44
- Glutathione metabolism: 19, 62
- Histidine metabolism: 19, 44
- Galactose metabolism: 18, 24
- Terpenoid backbone biosynthesis: 18, 27
- Lipopolysaccharide biosynthesis: 18, 32
- Inositol phosphate metabolism: 17, 28
- beta-Alanine metabolism: 17, 36
- Lysine biosynthesis: 17, 45
- Toluene degradation: 17, 32
- Glycerolipid metabolism: 16, 25
- Ascorbate and aldarate metabolism: 15, 28
- Chlorocyclohexane and chlorobenzene degradation: 15, 29
- Fluorobenzoate degradation: 15, 16
- Biotin metabolism: 15, 28
- Peptidoglycan biosynthesis: 14, 23
- Riboflavin metabolism: 14, 34
- Lysine degradation: 13, 45
- Sulfur metabolism: 13, 28
- Cyanoamino acid metabolism: 13, 26
- Pentose and glucuronate interconversions: 11, 30
- Styrene degradation: 11, 36
- Chloroalkane and chloroalkene degradation: 11, 28
- Thiamine metabolism: 11, 15
- Biosynthesis of unsaturated fatty acids: 10, 28
- Dioxin degradation: 10, 41
- Selenocompound metabolism: 9, 20
- Streptomycin biosynthesis: 9, 18
- alpha-Linolenic acid metabolism: 9, 22
- Phenylpropanoid biosynthesis: 8, 7
- Taurine and hypotaurine metabolism: 7, 25
- D-Glutamine and D-glutamate metabolism: 7, 24
- Phosphonate and phosphinate metabolism: 7, 15
- Atrazine degradation: 6, 11
- Naphthalene degradation: 6, 8
- Sesquiterpenoid and triterpenoid biosynthesis: 6, 8
- Steroid degradation: 6, 1
- Synthesis and degradation of ketone bodies: 5, 21
- Geraniol degradation: 5, 8
- C5-Branched dibasic acid metabolism: 5, 12
- Tropane, piperidine and pyridine alkaloid biosynthesis: 5, 11
- Limonene and pinene degradation: 5, 8
- Carotenoid biosynthesis: 5, 7
- Caprolactam degradation: 4, 15
- Polyketide sugar unit biosynthesis: 4, 13
- Arachidonic acid metabolism: 4, 15
- Lipoic acid metabolism: 4, 3
- Glucosinolate biosynthesis: 3, 5
- Polycyclic aromatic hydrocarbon degradation: 3, 6
- D-Arginine and D-ornithine metabolism: 3, 1
- D-Alanine metabolism: 3, 11
- Butirosin and neomycin biosynthesis: 3, 17
- Sphingolipid metabolism: 3, 3
- Nitrotoluene degradation: 3, 2
- Steroid biosynthesis: 3, 4
- Retinol metabolism: 3, 8
- Tetracycline biosynthesis: 2, 5
- Biosynthesis of type II polyketide products: 2, 13
- Penicillin and cephalosporin biosynthesis: 2, 4
- Novobiocin biosynthesis: 2, 8
- Isoquinoline alkaloid biosynthesis: 2, 6
- Ethylbenzene degradation: 2, 5
- Primary bile acid biosynthesis: 2, 1
- Ether lipid metabolism: 2, 6
- Glycosphingolipid biosynthesis - ganglio series: 2, 1
- Glycosaminoglycan degradation: 2, 1
- Aflatoxin biosynthesis: 1, 4
- Benzoxazinoid biosynthesis: 1, 3
- Biosynthesis of vancomycin group antibiotics: 1, 5
- Zeatin biosynthesis: 1, 1
- Steroid hormone biosynthesis: 1, 2
- Biosynthesis of ansamycins: 1, 7
- Insect hormone biosynthesis: 1, 0
- Drug metabolism - other enzymes: 1, 1
- Linoleic acid metabolism: 1, 3

Biomass reaction BIOMASS_REACTION: glycine + L-tyrosine zwitterion + L-aspartate(1-) + L-lysinium(1+) + L-threonine zwitterion + L-isoleucine zwitterion + L-leucine zwitterion + L-valine zwitterion + L-argininium(1+) + L-asparagine zwitterion + glutamate(1-) + L-glutamine zwitterion + L-proline + L-histidine zwitterion + L-alanine zwitterion + L-serine + L-cysteine zwitterion + L-methionine zwitterion + L-phenylalanine + L-tryptophan zwitterion + AMP + GMP(3-) + CMP + UMP(2-) + dAMP + dGMP(2-) + dCMP(2-) + dTMP + glycogen + ATP => ADP + phosphate + biomass